# PH01000740G0150 targets

Organism: Phyllostachys heterocycla
Source: PlantRegMap
Method: promoter motif matches that lie in conserved elements or pass the FunTFBS conservation filter

Targets with a functional binding site (FunTFBS) (11):
PH01002775G0150, PH01001501G0040, PH01000150G1150, PH01000018G1710, PH01000353G0960, PH01003627G0110, PH01000376G0430, PH01000376G0420, PH01003331G0020, PH01001573G0050, PH01002230G0220

Targets with a motif in a conserved element (48):
PH01000001G4990, PH01000003G0060, PH01000005G2890, PH01000017G1540, PH01000017G1550, PH01000028G2350, PH01000029G2160, PH01000045G1330, PH01000050G1110, PH01000089G1630, PH01000121G0290, PH01000141G0870, PH01000157G0800, PH01000225G1470, PH01000229G0800, PH01000290G0170, PH01000361G0050, PH01000370G0900, PH01000468G0060, PH01000480G0720, PH01000531G0200, PH01000569G0800, PH01000570G0850, PH01000680G0700, PH01000691G0680,
PH01000700G0300, PH01000925G0720, PH01000950G0510, PH01000958G0660, PH01000983G0230, PH01001015G0560, PH01001056G0690, PH01001107G0500, PH01001113G0650, PH01001407G0460, PH01001453G0450, PH01001920G0050, PH01001995G0390, PH01002142G0290, PH01002201G0080, PH01002854G0180, PH01002872G0090, PH01003034G0090, PH01003320G0070, PH01004279G0020, PH01005598G0080, PH01005876G0050, PH01005876G0060
